Organism: Cytophaga hutchinsonii ATCC 33406. Proteins placed by automatic annotation (unreviewed entries).

Member: beta-ketoacyl-[acyl-carrier-protein] synthase III (EC 2.3.1.180). Genes: fabH (CHU_1624, A0A6N4SRC7), fabH (CHU_1896, A0A6N4SS61)
  malonyl-[ACP] + acetyl-CoA + H(+) = 3-oxobutanoyl-[ACP] + CO2 + CoA [RHEA:12080]
Member: 3-oxoacyl-[acyl-carrier-protein] reductase (EC 1.1.1.100). Genes: fabG (CHU_1085, A0A6N4SPY1), CHU_2123 (A0A6N4ST48)
  a (3R)-hydroxyacyl-[ACP] + NADP(+) = a 3-oxoacyl-[ACP] + NADPH + H(+) [RHEA:17397]
Member: beta-ketoacyl-[acyl-carrier-protein] synthase I (EC 2.3.1.41); beta-ketoacyl-[acyl-carrier-protein] synthase II (EC 2.3.1.179). Genes: fabF (CHU_1397, A0A6N4SQM1), fabF (CHU_1586, A0A6N4SRD3), fabF (CHU_2863, A0A6N4SUF3)
  a fatty acyl-[ACP] + malonyl-[ACP] + H(+) = a 3-oxoacyl-[ACP] + holo-[ACP] + CO2 [RHEA:22836]
  (9Z)-hexadecenoyl-[ACP] + malonyl-[ACP] + H(+) = 3-oxo-(11Z)-octadecenoyl-[ACP] + holo-[ACP] + CO2 [RHEA:55040]
Other members. Genes: accB (CHU_1623, A0A6N4SRD1)

Pathway: fatty acid biosynthesis (lipid metabolism) in Cytophaga hutchinsonii ATCC 33406.
